Citric Acid Cycle in Bacillus azotoformans LMG 9581
Subsystem of EMBL GEMs Bacillus azotoformans LMG 9581, a genome-scale metabolic model of Bacillus azotoformans LMG 9581. It holds 10 reactions and 16 genes.
The model file names no subsystems; reactions are grouped by the subsystem or pathway that their identifiers have in BiGG, VMH, KEGG or MetaCyc, so a group may be only a fragment of its pathway.

- Citrate <=> Isocitrate in the cytosol. Aconitase (EC 4.2.1.3), encoded by acnA or (P9E47_RS11310 and P9E47_RS11315).
- CoA + S Succinyldihydrolipoamide => Succinyl-CoA + Dihydrolipoamide in the cytosol. Oxoglutarate dehydrogenase (dihydrolipoamide S-succinyltransferase) (EC 2.3.1.61), no gene assigned.
- ATP + CoA + Succinate <=> ADP + Phosphate + Succinyl-CoA in the cytosol. Succinyl-CoA synthetase (ADP-forming) (EC 6.2.1.5), encoded by sucC and sucD.
- 2-Oxoglutarate + CoA + NAD+ => CO2 + NADH + Succinyl-CoA in the cytosol. 2-Oxogluterate dehydrogenase (EC 2.3.1.61), encoded by WP_003330018.1 and WP_003330307.1 and WP_003330308.1.
- Fumarate + H2O <=> L-Malate in the cytosol. Fumarase (EC 4.2.1.2), encoded by fumC or P9E47_RS05700.
- L-Malate + NAD+ <=> H+ + NADH + Oxaloacetate in the cytosol. Malate dehydrogenase (EC 1.1.1.37), encoded by cas3.
- L-Malate + Ubiquinone-8 => Oxaloacetate + Ubiquinol-8 in the cytosol. Malate dehydrogenase (ubiquinone 8 as acceptor), encoded by P9E47_RS15320.
- L-Malate + Menaquinone 8 => Menaquinol 8 + Oxaloacetate in the cytosol. Malate dehydrogenase (menaquinone 8 as acceptor), encoded by P9E47_RS15320.
- 2-Oxoglutarate + H+ => CO2 + Succinic semialdehyde in the cytosol. 2 oxoglutarate decarboxylase (EC 4.1.1.71), encoded by WP_003333464.1.
- FADH2 + Fumarate => FAD + Succinate in the cytosol. Succinate dehydrogenase (EC 1.3.5.1), encoded by WP_003331007.1 and P9E47_RS08810 and WP_087946155.1.

Genes: acnA, P9E47_RS11310, P9E47_RS11315, WP_003330018.1, WP_003330307.1, WP_003330308.1, fumC, P9E47_RS05700, cas3, P9E47_RS15320, WP_003333464.1, WP_003331007.1, P9E47_RS08810, WP_087946155.1, sucC, sucD